Organism: Solanum lycopersicum

Ligands in cell-cell communication lists:
K4B8D7: listed by PlantPhoneDB; from orthologs
K4BE13: listed by PlantPhoneDB; from orthologs

Receptor: K4BSF3